Organism: Brassica oleracea
Source: MapMan bin assignment (PLAZA 5.0)

Component EAF7 (2):
BolC5t31187H, BolC7t42457H

Methylation reader component MRG (3):
BolC1t00178H BolC3t20200H BolC8t52832H

MapMan bin: Chromatin organisation > post-translational histone modification > histone acetylation > NuA4 histone acetyltransferase complex > TINTIN module
Identifier: 12.3.1.1.3
Parent bin: Chromatin organisation > post-translational histone modification > histone acetylation > NuA4 histone acetyltransferase complex
Child terms with annotated genes: Chromatin organisation > post-translational histone modification > histone acetylation > NuA4 histone acetyltransferase complex > TINTIN module > component EAF7 (2); Chromatin organisation > post-translational histone modification > histone acetylation > NuA4 histone acetyltransferase complex > TINTIN module > methylation reader component MRG (3)
